# Amino acid metabolism > biosynthesis > shikimate family > shikimate pathway > 3-dehydroquinate synthase

Organism: Setaria italica
Source: MapMan bin assignment (PLAZA 5.0)

Genes assigned to this bin (1):
- Seita.2G290400

Identifier: 4.1.5.1.2
Parent bin: Amino acid metabolism > biosynthesis > shikimate family > shikimate pathway
